CTP biosynthesis via de novo pathway in Lentzea xinjiangensis

Class: Pyrimidine metabolism. Proteins placed by automatic annotation (unreviewed entries).

Sub-pathway: UDP from UMP (UMPK route)
Step 1 of 1: UMP kinase (EC 2.7.4.22). Genes: pyrH (SAMN05216188_14213, A0A1H9WSS6)
  UMP + ATP = UDP + ADP [RHEA:24400]

Sub-pathway: CTP from UDP
Step 2 of 2: CTP synthase (glutamine hydrolyzing) (EC 6.3.4.2). Genes: pyrG (SAMN05216188_11116, A0A1H9NVP4)
  UTP + L-glutamine + ATP + H2O = CTP + L-glutamate + ADP + phosphate + 2 H(+) [RHEA:26426]
  UTP + NH4(+) + ATP = CTP + ADP + phosphate + 2 H(+) [RHEA:16597]
  L-glutamine + H2O = L-glutamate + NH4(+) [RHEA:15889]
